Cysteine Metabolism in Afipia felis ATCC 53690
Subsystem of EMBL GEMs Afipia felis ATCC 53690, a genome-scale metabolic model of Afipia felis ATCC 53690. It holds 10 reactions and 21 genes.
The model file names no subsystems; reactions are grouped by the subsystem or pathway that their identifiers have in BiGG, VMH, KEGG or MetaCyc, so a group may be only a fragment of its pathway.

1. Alanyl aminopeptidase (cys-gly), EC 3.4.13.18
   Cys-Gly + H2O → L-Cysteine + Glycine  (cytosol)
   Genes: WP_002716113.1 or WP_002718365.1

2. Cysteine Desulfhydrase, EC 4.4.1.8
   L-Cysteine + H2O → Hydrogen sulfide + Ammonium + Pyruvate  (cytosol)
   Genes: WP_002715928.1

3. Cysteine synthase, EC 2.5.1.65
   O-Acetyl-L-serine + Hydrogen sulfide → Acetate + L-Cysteine + H+  (cytosol)
   Genes: WP_002715595.1 or WP_002715753.1 or WP_002715923.1

4. Sulfate adenyltransferase, EC 2.7.7.4
   ATP + GTP + H2O + Sulfate → Adenosine 5'-phosphosulfate + GDP + Phosphate + Diphosphate  (cytosol)
   Genes: WP_002715367.1 or (WP_002718393.1 and WP_040307984.1) or (WP_002718393.1 and WP_040308142.1)

5. Adenylyl-sulfate kinase, EC 2.7.1.25
   Adenosine 5'-phosphosulfate + ATP → ADP + H+ + 3'-Phosphoadenylyl sulfate  (cytosol)
   Genes: WP_040307801.1

6. Phosphoadenylyl-sulfate reductase (thioredoxin), EC 1.8.4.8
   3'-Phosphoadenylyl sulfate + Reduced thioredoxin → 2 H+ + Adenosine 3',5'-bisphosphate + Sulfite + Oxidized thioredoxin  (cytosol)
   Genes: WP_002717684.1 or WP_051053950.1

7. 3',5'-bisphosphate nucleotidase, EC 3.1.3.7
   H2O + Adenosine 3',5'-bisphosphate → AMP + Phosphate  (cytosol)
   Genes: WP_002715719.1 or WP_002716845.1 or WP_040308210.1

8. Phosphoadenylyl-sulfate reductase (glutaredoxin), EC 1.8.4.8
   Glutaredoxin (reduced) + 3'-Phosphoadenylyl sulfate → Glutaredoxin (oxidized) + 2 H+ + Adenosine 3',5'-bisphosphate + Sulfite  (cytosol)
   Genes: WP_002715229.1 or WP_002718221.1

9. Serine O-acetyltransferase, EC 2.3.1.30
   Acetyl-CoA + L-Serine ⇌ O-Acetyl-L-serine + CoA  (cytosol)
   Genes: WP_002715298.1 or WP_002718568.1

10. O-acetyl-L-serine sulfhydrylase, EC 2.5.1.47
   O-Acetyl-L-serine + Thiosulfate → Acetate + S-Sulfo-L-cysteine  (cytosol)
   Genes: WP_002716837.1

Genes: WP_040307801.1, WP_002716113.1, WP_002718365.1, WP_002715719.1, WP_002716845.1, WP_040308210.1, WP_002715928.1, WP_002715595.1, WP_002715753.1, WP_002715923.1, WP_002717684.1, WP_051053950.1, WP_002715229.1, WP_002718221.1, WP_002715367.1, WP_002718393.1, WP_040307984.1, WP_040308142.1, WP_002715298.1, WP_002718568.1, WP_002716837.1